# Chlorocyclohexane and chlorobenzene degradation - Tepidiforma flava
KEGG pathway tfla00361
Organism: Tepidiforma flava (Prokaryotes > Bacteria > Chloroflexota > Tepidiforma)
Projected from a reference pathway through KEGG orthologs, so not all of it need apply to this organism.
Class: Metabolism > Xenobiotics biodegradation and metabolism

Reactions:
  2,5-Dichloro-carboxymethylenebut-2-en-4-olide => 2,5-Dichloro-4-oxohex-2-enedioate. 2,5-Dichloro-carboxymethylenebut-2-en-4-olide + H2O <=> 2,5-Dichloro-4-oxohex-2-enedioate (R06835, EC 3.1.1.45). Catalysed by carboxymethylenebutenolidase: O0235_01405, O0235_11140.
  Chloroacetic acid => Glycolate. Chloroacetic acid + H2O <=> Glycolate + Hydrochloric acid (R05287, EC 3.8.1.2). Catalysed by 2-haloacid dehalogenase: O0235_07730.
  cis-2-Chloro-4-carboxymethylenebut-2-en-1,4-olide => 2-Chloromaleylacetate. cis-2-Chloro-4-carboxymethylenebut-2-en-1,4-olide + H2O <=> 2-Chloromaleylacetate (R05511, EC 3.1.1.45). Catalysed by carboxymethylenebutenolidase: O0235_01405, O0235_11140.
  trans-4-Carboxymethylenebut-2-en-4-olide => 2-Maleylacetate. trans-4-Carboxymethylenebut-2-en-4-olide + H2O <=> 2-Maleylacetate (R06838, EC 3.1.1.45). Catalysed by carboxymethylenebutenolidase: O0235_01405, O0235_11140.
  cis-4-Carboxymethylenebut-2-en-4-olide => 2-Maleylacetate. cis-4-Carboxymethylenebut-2-en-4-olide + H2O <=> 2-Maleylacetate (R03893, EC 3.1.1.45). Catalysed by carboxymethylenebutenolidase: O0235_01405, O0235_11140.
  Protoanemonin => cis-Acetylacrylate. Protoanemonin + H2O <=> cis-Acetylacrylate (R05510, EC 3.1.1.45). Catalysed by carboxymethylenebutenolidase: O0235_01405, O0235_11140.
  2,3,5-Trichlorodienelactone => 2,3,5-Trichloromaleylacetate. 2,3,5-Trichlorodienelactone + H2O <=> 2,3,5-Trichloromaleylacetate (R09136, EC 3.1.1.45). Catalysed by carboxymethylenebutenolidase: O0235_01405, O0235_11140.
